# Base excision repair - Moraxella nasovis
KEGG pathway mns03410
Organism: Moraxella nasovis (Prokaryotes > Bacteria > other Gammaproteobacteria > Moraxella)
Projected from a reference pathway through KEGG orthologs, so not all of it need apply to this organism.
Class: Genetic Information Processing > Replication and repair

Genes
* nth (LU293_00675): endonuclease III [K10773; EC 3.2.2.-, 4.2.99.18]
* ung (LU293_09385): uracil-DNA glycosylase [K03648; EC 3.2.2.27]
* mutY (LU293_03555): A/G-specific adenine glycosylase [K03575; EC 3.2.2.31]
* mutM (LU293_04085): bifunctional DNA-formamidopyrimidine glycosylase/DNA-(apurinic or apyrimidinic site) lyase [K10563; EC 3.2.2.23, 4.2.99.18]
* LU293_07430: DNA-3-methyladenine glycosylase I [K01246; EC 3.2.2.20]
* xthA (LU293_00875): exodeoxyribonuclease III [K01142; EC 3.1.11.2]
* LU293_01220: exodeoxyribonuclease III [K01142; EC 3.1.11.2]
* polA (LU293_06325): DNA polymerase I [K02335; EC 2.7.7.7]
* recJ (LU293_07850): single-stranded-DNA-specific exonuclease RecJ [K07462; EC 3.1.-.-]
* ligA (LU293_05620): NAD-dependent DNA ligase LigA [K01972; EC 6.5.1.2]
